Reactions with no subsystem in Alkalibacterium gilvum DSM 25751
Subsystem of EMBL GEMs Alkalibacterium gilvum DSM 25751, a genome-scale metabolic model of Alkalibacterium gilvum DSM 25751. It holds 11 reactions and 7 genes.

1. Alcohol dehydrogenase (propanol), EC 1.1.1.202
   Nicotinamide adenine dinucleotide + 1-Propanol ⇌ H+ + Nicotinamide adenine dinucleotide - reduced + Propanal  (cytosol)
   Genes: WP_091632896.1

2. 3 hydroxyacyl CoA dehydratase  3 hydroxydodecanoyl CoA
   (S)-3-Hydroxydodecanoyl-CoA ⇌ H2O + Trans Dodec 2 enoyl CoA  (cytosol)

3. Glutathione peroxidase
   Oxidized glutathione + 2 H2O ⇌ 2 Reduced glutathione + Hydrogen peroxide  (extracellular space)
   Genes: WP_091635325.1

4. Carboxylic acid dissociation
   H+ + Bicarbonate ⇌ Carbonic acid  (cytosol)

5. Hydroxymethylglutaryl CoA synthase (ir), EC 2.3.3.10
   Acetoacetyl-CoA + Acetyl-CoA + H2O → Coenzyme A + H+ + Hydroxymethylglutaryl CoA  (cytosol)
   Genes: WP_091635139.1

6. Hydroxymethylglutaryl CoA reductase (ir), EC 1.1.1.34
   2 H+ + 2 Nicotinamide adenine dinucleotide phosphate - reduced + Hydroxymethylglutaryl CoA → Coenzyme A + 2 Nicotinamide adenine dinucleotide phosphate + R Mevalonate  (cytosol)
   Genes: WP_091632997.1

7. KDOCT, EC 2.7.7.38
   CTP + 3-Deoxy-D-manno-2-octulosonate → CMP-3-deoxy-D-manno-octulosonate + Diphosphate  (cytosol)

8. Nicotinate phosphoribosyltransferase
   Nicotinate D-ribonucleotide + Diphosphate ⇌ H+ + Nicotinate + 5-Phospho-alpha-D-ribose 1-diphosphate  (cytosol)
   Genes: WP_091634097.1

9. Phosphoglycerate mutase, EC 5.4.2.12
   3-Phospho-D-glycerate ⇌ D-Glycerate 2-phosphate  (cytosol)
   Genes: WP_091634253.1 or WP_091634272.1

10. SCYSSL
   2 Reduced glutathione + S-Sulfo-L-cysteine ⇌ L-Cysteine + Oxidized glutathione + H+ + Sulfite  (cytosol)

11. Biomass reaction
   0.000215957 10-Formyltetrahydrofolate + 0.497466 L-Alanine + 0.000215957 S-Adenosyl-L-methionine + 0.286451 L-Arginine + 0.233442 L-Asparagine + 0.233442 L-Aspartate + 52.4155 ATP + 0.00504062 Calcium + 0.00504062 Chloride + 0.000557809 Coenzyme A + 9.68419e-05 Co2+ + 0.129292 CTP + 0.000686609 Cu2+ + 0.0886878 L-Cysteine + 0.0253397 DATP + 0.0261638 DCTP + 0.0261638 DGTP + 0.0253397 DTTP + 0.000215957 Flavin adenine dinucleotide oxidized + 0.00650293 Fe2+ + 0.00756142 Fe3+ + 0.254849 L-Glutamine + 0.254849 L-Glutamate + 0.59329 Glycine + 0.208303 GTP + 47.0666 H2O + 0.0917461 L-Histidine + 0.281354 L-Isoleucine + 0.189029 Potassium + 0.436303 L-Leucine + 0.332324 L-Lysine + 0.148832 L-Methionine + 0.00840103 Magnesium + 0.000215957 5,10-Methylenetetrahydrofolate + 0.000669178 Mn2+ + 9.68419e-05 Menaquinol 8 + 0.00177318 Nicotinamide adenine dinucleotide + 0.000432883 Nicotinamide adenine dinucleotide phosphate + 0.179414 L-Phenylalanine + 0.214074 L-Proline + 0.000215957 Pyridoxal 5'-phosphate + 0.000215957 Riboflavin + 0.208977 L-Serine + 0.004201 Sulfate + 0.000215957 5,6,7,8-Tetrahydrofolate + 0.000215957 Thiamine diphosphate + 0.245675 L-Threonine + 0.0550478 L-Tryptophan + 0.133541 L-Tyrosine + 0.0968419 Undecaprenyl-diphospho-N-acetylmuramoyl-(N-acetylglucosamine)-L-ala-D-glu-meso-2,6-diaminopimeloyl-D-ala-D-ala + 0.139553 UTP + 0.409798 L-Valine + 0.000330231 Zinc → 52.2462 ADP + 52.2462 H+ + 52.242 Phosphate + 0.749462 Diphosphate  (cytosol)